Lysine degradation - Salicibibacter cibarius
KEGG pathway scia00310
Organism: Salicibibacter cibarius (Prokaryotes > Bacteria > Bacilli > Salicibibacter)
The steps and any description are KEGG's general ones. This genome's genes are matched to them by orthology.
Class: Metabolism > Amino acid metabolism

[Reactions]
* 5-Aminopentanoate <=> 5-Oxopentanoate. 5-Aminopentanoate + 2-Oxoglutarate <=> 5-Oxopentanoate + L-Glutamate (R02274, EC 2.6.1.48). Catalysed by 4-aminobutyrate aminotransferase / (S)-3-amino-2-methylpropionate transaminase / 5-aminovalerate transaminase: gabT (HUG15_09395).
* 5-Oxopentanoate <=> Glutarate. 5-Oxopentanoate + NAD+ + H2O <=> Glutarate + NADH + H+ (R02401, EC 1.2.1.20). Catalysed by succinate-semialdehyde dehydrogenase / glutarate-semialdehyde dehydrogenase: HUG15_13815, HUG15_22515, HUG15_09400.
* (S)-2-Hydroxyglutarate => 2-Oxoglutarate. (S)-2-Hydroxyglutarate + Quinone <=> 2-Oxoglutarate + Hydroquinone (R12217, EC 1.1.5.13). Catalysed by (S)-2-hydroxyglutarate dehydrogenase: lhgO (HUG15_06565).
* Acetoacetyl-CoA => Acetyl-CoA. 2 Acetyl-CoA <=> CoA + Acetoacetyl-CoA (R00238, EC 2.3.1.9). Catalysed by acetyl-CoA C-acetyltransferase: HUG15_13040, HUG15_13150, HUG15_13215, HUG15_14185, HUG15_18815, HUG15_20650, HUG15_22115, HUG15_11940.
* [Dihydrolipoyllysine-residue succinyltransferase] S-glutaryldihydrolipoyllysine => Glutaryl-CoA. Glutaryl-CoA + Enzyme N6-(dihydrolipoyl)lysine <=> CoA + [Dihydrolipoyllysine-residue succinyltransferase] S-glutaryldihydrolipoyllysine (R02571, EC 2.3.1.61). Catalysed by 2-oxoglutarate dehydrogenase E2 component (dihydrolipoamide succinyltransferase): odhB (HUG15_11345).
* Enzyme N6-(dihydrolipoyl)lysine => Enzyme N6-(lipoyl)lysine. Enzyme N6-(dihydrolipoyl)lysine + NAD+ <=> Enzyme N6-(lipoyl)lysine + NADH + H+ (R07618, EC 1.8.1.4). Catalysed by dihydrolipoyl dehydrogenase: lpdA (HUG15_15255), lpdA (HUG15_20750), lpdA (HUG15_10455).
* Acetoacetate + Butanoyl-CoA => Acetoacetyl-CoA. Butanoyl-CoA + Acetoacetate <=> Butanoic acid + Acetoacetyl-CoA (R01365, EC 2.8.3.9). Catalysed by acetate CoA/acetoacetate CoA-transferase beta subunit: HUG15_01445.
* D-Lysine <=> 6-Amino-2-oxohexanoate. D-Lysine + 2-Oxo acid <=> 6-Amino-2-oxohexanoate + D-Amino acid (R02851, EC 2.6.1.21). Catalysed by D-alanine transaminase: dat (HUG15_10255).
* 4-Trimethylammoniobutanal => 4-Trimethylammoniobutanoate. 4-Trimethylammoniobutanal + NAD+ + H2O <=> 4-Trimethylammoniobutanoate + NADH + H+ (R03283, EC 1.2.1.3). Catalysed by aldehyde dehydrogenase (NAD+): HUG15_15835, HUG15_20530, HUG15_09470.
